GMP biosynthesis via salvage pathway in Pseudidiomarina donghaiensis

Class: Purine metabolism. Proteins placed by automatic annotation (unreviewed entries).

Sub-pathway: GMP from guanine
Step 1 of 1: hypoxanthine phosphoribosyltransferase (EC 2.4.2.8); xanthine phosphoribosyltransferase (EC 2.4.2.22). Genes: gpt (CWE24_04285, A0A432XLW7)
  IMP + diphosphate = hypoxanthine + 5-phospho-alpha-D-ribose 1-diphosphate [RHEA:17973]
  GMP + diphosphate = guanine + 5-phospho-alpha-D-ribose 1-diphosphate [RHEA:25424]
  XMP + diphosphate = xanthine + 5-phospho-alpha-D-ribose 1-diphosphate [RHEA:10800]
